Organism: Lonicera japonica
Source: MapMan bin assignment (PLAZA 5.0)

Genes assigned to this bin (3):
- Lj2P1177T25
- Lj4P116T28
- Lju41C6T9

MapMan bin: Protein homeostasis > ubiquitin-proteasome system > ubiquitin-fold protein conjugation > Cullin-based ubiquitylation complexes > SKP1-CUL1-FBX (SCF) E3 ubiquitin ligase complexes > F-BOX substrate adaptor activities > substrate adaptor (EDL)
Identifier: 19.2.2.8.1.4.2
Parent bin: Protein homeostasis > ubiquitin-proteasome system > ubiquitin-fold protein conjugation > Cullin-based ubiquitylation complexes > SKP1-CUL1-FBX (SCF) E3 ubiquitin ligase complexes > F-BOX substrate adaptor activities
